# IER3IP1
Organism: Homo sapiens
Evidence: text mining, prediction, high-throughput screens or automatic expansion of pathway diagrams; not curated as such by hand
Identifier: Q9Y5U9
Protein name: Immediate early response 3-interacting protein 1

Text-mined or predicted regulation:
- Transcription factors without a cited paper, each regulates transcription of IER3IP1: CEBPA, E2F4, ETS1, FOS, FOXA1, HNF4A, PRDM14, RUNX1, STAT1 [PAZAR, DoRothEA confidence D]

Intercellular roles and location: intracellular, transmembrane, transmembrane predicted